Chlorophyll a biosynthesis II

Organism: Arachis duranensis
Source: Plant Reactome R-ADU-1119605; GO: chlorophyll biosynthetic process (GO:0015995)

Inferred computationally, by protein orthology, from the curated rice pathway; names of forms and residue numbers follow that pathway's proteins.

Parent pathway: Cofactor biosyntheses

Steps in order:

Step 1: geranylgeranyl-chlorophyll a+NADPH->dihydrogeranylgeranyl-chlorophyll a+NADP+
Reaction: geranylgeranyl-chlorophyll a + NADPH -> dihydrogeranylgeranyl-chlorophyll a + NADP+
Takes place in: plastid stroma
Catalyst: Homologues of geranylgeranyl reductase (LOC_OS02G51080.1)
Where:
  Homologues of geranylgeranyl reductase (LOC_OS02G51080.1) = any of Aradu.646B6, Aradu.7K822, Aradu.L6TW0
Leads to: step 2

Step 2: dihydrogeranylgeranyl-chlorophyll a+NADPH->tetrahydrogeranylgeranyl-chlorophyll a+NADP+
Reaction: dihydrogeranylgeranyl-chlorophyll a + NADPH -> tetrahydrogeranylgeranyl-chlorophyll a + NADP+
Takes place in: plastid stroma
Catalyst: Homologues of geranylgeranyl reductase (LOC_OS02G51080.1)
Leads to: step 3

Step 3: tetrahydrogeranylgeranyl-chlorophyll a+NADPH->chlorophyll a+NADP+
Reaction: tetrahydrogeranylgeranyl-chlorophyll a + NADPH -> chlorophyll a + NADP+
Takes place in: plastid stroma
Catalyst: Homologues of geranylgeranyl reductase (LOC_OS02G51080.1)

Participating genes (3): Aradu.646B6, Aradu.7K822, Aradu.L6TW0